MapMan bin: Protein homeostasis > ubiquitin-proteasome system > ubiquitin-fold protein conjugation > SUMO conjugation (sumoylation) > SUMO E3 ligase activities
Species: Lotus japonicus
Database: MapMan bin assignment (MapMan store resource 543)
Identifier: 19.2.2.2.4
Parent bin: Protein homeostasis > ubiquitin-proteasome system > ubiquitin-fold protein conjugation > SUMO conjugation (sumoylation)
Child terms with annotated genes: Protein homeostasis > ubiquitin-proteasome system > ubiquitin-fold protein conjugation > SUMO conjugation (sumoylation) > SUMO E3 ligase activities > E3 ligase (SIZ1) (2)

Protein homeostasis > ubiquitin-proteasome system > ubiquitin-fold protein conjugation > SUMO conjugation (sumoylation) > SUMO E3 ligase activities > E3 ligase (SIZ1) (2):
lotjagi2g1v0362700, lotjagi3g1v0159600
